Tetrahydrofolate interconversion in Paenirhodobacter hankyongi

Class: One-carbon metabolism. Proteins placed by automatic annotation (unreviewed entries).

Member: glycine hydroxymethyltransferase (EC 2.1.2.1); D-alanine 2-hydroxymethyltransferase (EC 2.1.2.7). Genes: glyA (DYS74_05745, A0A421BSV6)
  (6R)-5,10-methylene-5,6,7,8-tetrahydrofolate + glycine + H2O = (6S)-5,6,7,8-tetrahydrofolate + L-serine [RHEA:15481]
  (6R)-5,10-methylene-5,6,7,8-tetrahydrofolate + D-alanine + H2O = 2-methylserine + (6S)-5,6,7,8-tetrahydrofolate [RHEA:10064]
Member: methylenetetrahydrofolate reductase (NADH) (EC 1.5.1.54); methylenetetrahydrofolate reductase [NAD(P)H] (EC 1.5.1.20). Genes: metF (DYS74_05485, A0A421BSQ3)
  (6S)-5-methyl-5,6,7,8-tetrahydrofolate + NAD(+) = (6R)-5,10-methylene-5,6,7,8-tetrahydrofolate + NADH + H(+) [RHEA:19821]
Member: formate--tetrahydrofolate ligase (EC 6.3.4.3). Genes: fhs (DYS74_06440, A0A421BT73)
  (6S)-5,6,7,8-tetrahydrofolate + formate + ATP = (6R)-10-formyltetrahydrofolate + ADP + phosphate [RHEA:20221]
